GDP-L-fucose biosynthesis via de novo pathway in Amphritea japonica ATCC BAA-1530

Class: Nucleotide-sugar biosynthesis. Proteins placed by automatic annotation (unreviewed entries).

Sub-pathway: GDP-L-fucose from GDP-alpha-D-mannose
Step 2 of 2: GDP-L-fucose synthase (EC 1.1.1.271). Genes: fcl (AMJAP_0617, A0A7R6SRI2)
  GDP-beta-L-fucose + NADP(+) = GDP-4-dehydro-alpha-D-rhamnose + NADPH + H(+) [RHEA:18885]
